Organism: Magnolia biondii
Source: MapMan bin assignment (PLAZA 5.0)

Genes assigned to this bin (2):
- MBI01_g11032_MAGBIO
- MBI04_g34128_MAGBIO

MapMan bin: Lipid metabolism > sphingolipid biosynthesis > glycosylinositol phosphorylceramide (GIPC) biosynthesis > GIPC N-acetylglucosamine transferase (GINT1)
Identifier: 5.4.14.4
Parent bin: Lipid metabolism > sphingolipid biosynthesis > glycosylinositol phosphorylceramide (GIPC) biosynthesis
